Pyruvate fermentation to lactate in Tinamus guttatus

Class: Fermentation. Proteins placed by automatic annotation (unreviewed entries).

Sub-pathway: (S)-lactate from pyruvate
Step 1 of 1: L-lactate dehydrogenase (EC 1.1.1.27). Genes: N309_13801 (A0A099ZC00), N309_07604 (A0A099ZPU4)
  (S)-lactate + NAD(+) = pyruvate + NADH + H(+) [RHEA:23444]
